Organism: Citrus clementina
Source: MapMan bin assignment (PLAZA 5.0)

Genes assigned to this bin (1):
- LOC18050576 (DNA repair protein UVH3)

MapMan bin: DNA damage response > nucleotide excision repair (NER) > DNA repair endonuclease (XPG)
Identifier: 14.6.5
Parent bin: DNA damage response > nucleotide excision repair (NER)
